Chondroitin sulfate biosynthesis in Acanthaster planci

Class: Glycan metabolism. Proteins placed by automatic annotation (unreviewed entries).

Member: protein xylosyltransferase (EC 2.4.2.26). Genes: LOC110980264 (A0A8B7YIQ4), LOC110983369 (A0A8B7YY61)
  L-seryl-[protein] + UDP-alpha-D-xylose = 3-O-(beta-D-xylosyl)-L-seryl-[protein] + UDP + H(+) [RHEA:50192]
